Oryza sativa japonica: enzymatic reactions outside pathways, EC 4.1

Source: OryzaCyc

Reactions:
- a cis-3-alkyl-4-alkyloxetan-2-one => a cis-alkene + CO2 (EC 4.1.1.114; RXN-18558)
   enzyme: cis-3-alkyl-4-alkyloxetan-2-one decarboxylase, encoded by Os04g0644600, Os01g0919700
- Nonadjacent-pyrimidine-dimer-in-DNA + hν => 2 pyrimidine nucleoside in DNA (EC 4.1.99.3; RXN-19244)
   enzyme: deoxyribodipyrimidine photo-lyase, encoded by Os03g0343400, Os08g0270900, Os02g0573200, Os10g0167600, Os06g0661800, Os02g0625000, Os04g0452100
- H+ + malonyl-CoA => CO2 + acetyl-CoA (EC 4.1.1.9; MALONYL-COA-DECARBOXYLASE-RXN)
   enzyme: malonyl-CoA decarboxylase, encoded by Os09g0394100
- oxaloacetate + H+ => pyruvate + CO2 (EC 4.1.1.112; OXALODECARB-RXN)
   enzyme: oxaloacetate decarboxylase, encoded by Os02g0762100, Os01g0722800, Os02g0761900
- a 2-oxo carboxylate + H+ => an aldehyde + CO2 (EC 4.1.1.1; PYRUVATE-DECARBOXYLASE-RXN)
   enzyme: pyruvate decarboxylase, encoded by Os07g0693100, Os05g0469800, Os03g0293500, Os05g0469600, Os01g0160100, Os10g0480900
- (2R,3S)-2,3-dimethylmalate => propanoate + pyruvate (EC 4.1.3.32; 23-DIMETHYLMALATE-LYASE-RXN)
   enzyme: 2,3-dimethylmalate lyase, encoded by Os04g0504600, Os04g0386600
- a (R)-2-hydroxy even numbered straight chain 2,3,4-saturated fatty acyl CoA => an odd numbered straight chain 2,3,4-saturated fatty aldehyde + formyl-CoA (EC 4.1.2.63; RXN66-475)
   enzyme: 2-hydroxyacyl-CoA lyase, encoded by Os01g0505400
- 2-dehydro-3-deoxy-D-gluconate 6-phosphate => D-glyceraldehyde 3-phosphate + pyruvate (EC 4.1.2.14, 4.1.2.55; KDPGALDOL-RXN)
   enzyme: 2-dehydro-3-deoxy-phosphogluconate aldolase, encoded by Os07g0222900
- a 3-methoxy-4-hydroxy-5-(all-trans-polyprenyl)benzoate + H+ => a 2-methoxy-6-(all-trans-polyprenyl)phenol + CO2 (EC 4.1.1.130; RXN-24719)
   enzyme: 4-hydroxy-3-methoxy-5-polyprenylbenzoate decarboxylase, encoded by Os05g0188800, Os04g0674200
- 2-dehydro-3-deoxy-L-rhamnonate <=> pyruvate + (S)-lactaldehyde (EC 4.1.2.53; RXN0-5433)
   enzyme: 2-keto-3-deoxy-L-rhamnonate aldolase, encoded by Os09g0529900
- a 2-hydroxy-3-methyl-branched 2,3,4-saturated fatty acyl-CoA => a 2-methyl branched 2,3,4-saturated fatty aldehyde + formyl-CoA (EC 4.1.2.63; RXN66-471)
   enzyme: 2-hydroxyacyl-CoA lyase, encoded by Os01g0505400
- oxaloacetate + GTP <=> CO2 + phosphoenolpyruvate + GDP (EC 4.1.1.32; 4.1.1.32-RXN)
   enzyme: phosphoenolpyruvate carboxykinase (GTP), encoded by Os10g0204300, Os03g0255500
- S-adenosyl-L-methionine + an N1-methylguanine37 in tRNAPhe + pyruvate => 4-demethylwyosine37 in tRNAPhe + L-methionine + 5'-deoxyadenosine + CO2 + H2O (EC 4.1.3.44; RXN-14516)
   enzyme: tRNA 4-demethylwyosine synthase (AdoMet-dependent), encoded by Os03g0775300, Os10g0365900
- H+ + L-dopa => dopamine + CO2 (EC 4.1.1.28; RXN66-221)
   enzyme: aromatic-L-amino-acid decarboxylase, encoded by Os08g0140500, Os08g0140300, Os10g0400500
- L-lysine + H+ => cadaverine + CO2 (EC 4.1.1.18; LYSDECARBOX-RXN)
   enzyme: lysine decarboxylase, encoded by Os09g0547500, Os10g0479500, Os03g0697200, Os03g0587100, Os04g0518800, Os03g0857900, Os01g0708500, Os02g0628000, Os03g0109300, Os05g0541200
- 2-dehydro-3-deoxy-D-galactonate 6-phosphate <=> D-glyceraldehyde 3-phosphate + pyruvate (EC 4.1.2.55, 4.1.2.21; DEHYDDEOXPHOSGALACT-ALDOL-RXN)
   enzyme: 2-dehydro-3-deoxy-phosphogluconate/2-dehydro-3-deoxy-6-phosphogalactonate aldolase, encoded by Os07g0222900
- sphinganine 1-phosphate => hexadecanal + O-phosphoethanolamine (EC 4.1.2.27; SPHINGANINE-1-PHOSPHATE-ALDOLASE-RXN)
   enzyme: sphinganine-1-phosphate aldolase, encoded by Os01g0100900
- (R)-mandelonitrile => hydrogen cyanide + benzaldehyde (EC 4.1.2.10; MANDELONITRILE-LYASE-RXN)
   enzyme: (R)-mandelonitrile lyase, encoded by Os06g0656000
- Adjacent-pyrimidine-dimer-in-DNA + hν => DNA-Adjacent-Pyrimidines (EC 4.1.99.3; RXN-19243)
   enzyme: deoxyribodipyrimidine photo-lyase, encoded by Os03g0343400, Os08g0270900, Os02g0573200, Os10g0167600, Os06g0661800, Os02g0625000, Os04g0452100
- L-allo-threonine <=> glycine + acetaldehyde (EC 4.1.2.48, 4.1.2.49; LTAA-RXN)
   enzyme: low-specificity L-threonine aldolase, encoded by Os04g0516600
- H+ + L-histidine => CO2 + histamine (EC 4.1.1.22; HISTIDINE-DECARBOXYLASE-RXN)
   enzyme: histidine decarboxylase, encoded by Os02g0541325, Os10g0105700, Os02g0541300, Os11g0473832
